Pathway: Ubiquinone and other terpenoid-quinone biosynthesis - Sphingopyxis indica
KEGG pathway sina00130
Organism: Sphingopyxis indica (Prokaryotes > Bacteria > Alphaproteobacteria > Sphingopyxis)
Genes are placed on KEGG's reference pathway by orthology. The organism may not use every step.
Only part of this genome's gene assignments is listed here.
Class: Metabolism > Metabolism of cofactors and vitamins

[Ubiquinone biosynthesis, prokaryotes, chorismate (+ polyprenyl-PP) => ubiquinol (module M00117, partly present)]
Step 1: Chorismate <=> 4-Hydroxybenzoate. Reaction R01302.
Step 2: 4-Hydroxybenzoate + all-trans-Polyprenyl diphosphate => 4-Hydroxy-3-polyprenylbenzoate. all-trans-Polyprenyl diphosphate + 4-Hydroxybenzoate <=> 4-Hydroxy-3-polyprenylbenzoate + Diphosphate (R05000, EC 2.5.1.39). Catalysed by 4-hydroxybenzoate polyprenyltransferase: ubiA (KNJ79_17660).
Step 3: 4-Hydroxy-3-polyprenylbenzoate => 2-Polyprenylphenol. Reaction R04985.
Step 4: 2-Polyprenylphenol => 2-Polyprenyl-6-hydroxyphenol. Reaction R08768.
Step 5: 2-Polyprenyl-6-hydroxyphenol => 2-Polyprenyl-6-methoxyphenol. 2-Polyprenyl-6-hydroxyphenol + S-Adenosyl-L-methionine <=> 2-Polyprenyl-6-methoxyphenol + S-Adenosyl-L-homocysteine (R08769, EC 2.1.1.222). Catalysed by 2-polyprenyl-6-hydroxyphenyl methylase / 3-demethylubiquinone-9 3-methyltransferase: ubiG (KNJ79_15520).
Step 6: 2-Polyprenyl-6-methoxyphenol => 2-Methoxy-6-all-trans-polyprenyl-1,4-benzoquinol. Reaction R12658.
Step 7: 2-Methoxy-6-all-trans-polyprenyl-1,4-benzoquinol => 5-Methoxy-2-methyl-3-(all-trans-polyprenyl)benzene-1,4-diol. S-Adenosyl-L-methionine + 2-Methoxy-6-all-trans-polyprenyl-1,4-benzoquinol <=> S-Adenosyl-L-homocysteine + 5-Methoxy-2-methyl-3-(all-trans-polyprenyl)benzene-1,4-diol (R09737, EC 2.1.1.201). Catalysed by demethylmenaquinone methyltransferase / 2-methoxy-6-polyprenyl-1,4-benzoquinol methylase: KNJ79_18615.
Step 8: 5-Methoxy-2-methyl-3-(all-trans-polyprenyl)benzene-1,4-diol => 3-Demethylubiquinol. 5-Methoxy-2-methyl-3-(all-trans-polyprenyl)benzene-1,4-diol + Reduced acceptor + Oxygen <=> 3-Demethylubiquinol + Acceptor + H2O (R12067, EC 1.14.99.60). Catalysed by 3-demethoxyubiquinol 3-hydroxylase: KNJ79_16165.
Step 9: 3-Demethylubiquinol => Ubiquinol. S-Adenosyl-L-methionine + 3-Demethylubiquinol <=> S-Adenosyl-L-homocysteine + Ubiquinol (R12657, EC 2.1.1.64). Catalysed by 2-polyprenyl-6-hydroxyphenyl methylase / 3-demethylubiquinone-9 3-methyltransferase: ubiG.

[Further reactions]
- Demethylmenaquinol => Menaquinol. Demethylmenaquinol + S-Adenosyl-L-methionine <=> Menaquinol + S-Adenosyl-L-homocysteine (R09736, EC 2.1.1.163). Catalysed by demethylmenaquinone methyltransferase / 2-methoxy-6-polyprenyl-1,4-benzoquinol methylase: KNJ79_18615.
- Phylloquinone => Phylloquinol. Phylloquinone + NADH + H+ <=> Phylloquinol + NAD+ (R03816, EC 1.6.5.2). Catalysed by NAD(P)H dehydrogenase (quinone): wrbA (KNJ79_16865), wrbA (KNJ79_21185).
- Links 2-Polyprenyl-3-methyl-6-methoxy-1,4-benzoquinone and 2-Polyprenyl-3-methyl-5-hydroxy-6-methoxy-1,4-benzoquinone. 2-Polyprenyl-3-methyl-6-methoxy-1,4-benzoquinone + Reduced acceptor + Oxygen <=> 2-Polyprenyl-3-methyl-5-hydroxy-6-methoxy-1,4-benzoquinone + Acceptor + H2O (R08775, EC 1.14.13.-). Catalysed by 3-demethoxyubiquinol 3-hydroxylase: KNJ79_16165.
- Menaquinone => Menaquinol. Menaquinone + H+ + NADH <=> Menaquinol + NAD+ (R02964, EC 1.6.5.2). Catalysed by NAD(P)H dehydrogenase (quinone): wrbA.
- 3-(4-Hydroxyphenyl)pyruvate => Homogentisate. 3-(4-Hydroxyphenyl)pyruvate + Oxygen <=> Homogentisate + CO2 (R02521, EC 1.13.11.27). Catalysed by 4-hydroxyphenylpyruvate dioxygenase: hppD (KNJ79_02805).
- 2-Polyprenyl-6-methoxy-1,4-benzoquinone + S-Adenosyl-L-methionine <=> 2-Polyprenyl-3-methyl-6-methoxy-1,4-benzoquinone + S-Adenosyl-L-homocysteine (R08774). Catalysed by demethylmenaquinone methyltransferase / 2-methoxy-6-polyprenyl-1,4-benzoquinol methylase: KNJ79_18615.
